Organism: Aspergillus tanneri. Proteins placed by automatic annotation (unreviewed entries).

Sub-pathway: L-alanine and anthranilate from L-kynurenine
Step 1 of 1: kynureninase (EC 3.7.1.3). Genes: BNA5 (EYZ11_009829, A0A4S3J904)
  L-kynurenine + H2O = anthranilate + L-alanine + H(+) [RHEA:16813]
  3-hydroxy-L-kynurenine + H2O = 3-hydroxyanthranilate + L-alanine + H(+) [RHEA:25143]
Step 1 of 1: kynureninase (EC 3.7.1.3). Genes: BNA5 (EYZ11_002097, A0A4S3JTE1)
  3-hydroxy-L-kynurenine + H2O = 3-hydroxyanthranilate + L-alanine + H(+) [RHEA:25143]
  L-kynurenine + H2O = anthranilate + L-alanine + H(+) [RHEA:16813]

Pathway: L-kynurenine degradation (amino-acid degradation) in Aspergillus tanneri.
